bile acid 7beta-dehydroxylation in Minicystis rosea
Subsystem of Minicystis-rosea (paromita98/RECONSTRUCTION-OF-GENOME-SCALE-METABOLIC-MODEL), a genome-scale metabolic model of Minicystis rosea. It holds 11 reactions.

reaction | equation | compartment | EC | gene rule | PMID
Cholate:CoA ligase (AMP-forming) | ATP + CoA + Cholate -> AMP + PPi + Choloyl-CoA | cytosol | 6.2.1.7, 6.2.1.29 | - | -
Chenodeoxycholate:CoA ligase (AMP-forming) | ATP + CoA + Chenodiol -> AMP + PPi + Chenodeoxycholoyl-CoA | cytosol | 6.2.1.7, 6.2.1.29 | - | -
3alpha-Hydroxy-5beta-cholanate:NAD+ oxidoreductase | NAD + Lithocholate <-> H+ + NADH + 3-Oxo-5beta-cholanate | cytosol | 1.1.1.52 | - | -
3alpha,7alpha-Dihydroxy-5beta-cholestanate:CoA ligase (AMP-forming) | ATP + CoA + 3alpha,7alpha-Dihydroxy-5beta-cholestanate -> AMP + PPi + 3alpha,7alpha-Dihydroxy-5beta-cholestanoyl-CoA | cytosol | 6.2.1.7, 6.2.1.29 | - | -
3alpha,7alpha,12alpha-Trihydroxy-5beta-cholestanate:CoA ligase (AMP-forming) | ATP + CoA + 3alpha,7alpha,12alpha-Trihydroxy-5beta-cholestanate -> AMP + PPi + 3alpha,7alpha,12alpha-Trihydroxy-5beta-cholestanoyl-CoA | cytosol | 6.2.1.7, 6.2.1.29 | - | -
3alpha,7alpha-dihydroxy-5beta-cholestanate:CoA ligase (AMP-forming) | 3 H+ + ATP + CoA + 3alpha,7alpha-Dihydroxy-5beta-cholestanate -> AMP + PPi + (25R)-3alpha,7alpha-Dihydroxy-5beta-cholestanoyl-CoA | cytosol | 6.2.1.7, 6.2.1.29 | - | -
3alpha,7alpha,12alpha-trihydroxy-5beta-cholestanoate:CoA ligase(AMP-forming) | ATP + CoA + 3alpha,7alpha,12alpha-Trihydroxy-5beta-cholestanate -> AMP + PPi + (25R)-3alpha,7alpha,12alpha-Trihydroxy-5beta-cholestan-26-oyl-CoA | cytosol | 6.2.1.7, 6.2.1.29 | - | -
3alpha,7alpha,12alpha-Trihydroxy-5beta-cholestanate:CoA ligase (AMP-forming) | 3 H+ + ATP + CoA + 3alpha,7alpha,12alpha-Trihydroxy-5beta-cholestanate -> AMP + PPi + (25S)-3alpha,7alpha,12alpha-Trihydroxy-5beta-cholestan-26-oyl-CoA | cytosol | 6.2.1.7, 6.2.1.29 | - | -
3,7,12-trioxo-5beta-cholanate dehydrogenase | NAD + Cholate <-> H+ + NADH + (5beta,7alpha,12alpha)-7,12-dihydroxy-3-oxocholan-24-oate | cytosol | 1.1.1.52 | - | -
3alpha-hydroxycholanate dehydrogenase (NAD+) utilizing DCA | NAD + Deoxycholate <-> H+ + NADH + (5beta,12alpha)-12-hydroxy-3-oxocholan-24-oate | cytosol | 1.1.1.52 | - | -
3-alpha hydroxysteroid dehydrogenase, NAD+ dependent | NAD [cytosol] + Cholate [extracellular space] <-> H+ [cytosol] + NADH [cytosol] + (5beta,7alpha,12alpha)-7,12-dihydroxy-3-oxocholan-24-oate [extracellular space] | several | 1.1.1.52 | - | -